Organism: Rattus norvegicus (translated from human by orthology)

Regulation collected from pathway and interaction resources:
Signalling regulators without a cited paper, each activates [this gene product]: Igf1, Kitlg [KEGG]
Binding partners, no direction known: [this gene product] [HINT, HPRD; PMID 16115206, 16882997]

Target: Trpv2
Identifier: A0A0G2JSH6